S-adenosylmethioninamine biosynthesis in Alishewanella agri BL06

Class: Amine and polyamine biosynthesis. Proteins placed by automatic annotation (unreviewed entries).

Sub-pathway: S-adenosylmethioninamine from S-adenosyl-L-methionine
Step 1 of 1: adenosylmethionine decarboxylase (EC 4.1.1.50). Genes: speD (AGRI_14300, I9NZ42)
  S-adenosyl-L-methionine + H(+) = S-adenosyl 3-(methylsulfanyl)propylamine + CO2 [RHEA:15981]
